One subsystem of AGORA2 Bacteroides uniformis ERR1203944, a genome-scale metabolic model of Bacteroides uniformis ERR1203944, version 2.01: 18 reactions and 5 genes.

- L-alanyl-L-aspartate + H2O <-> L-alanine + L-aspartate in the cytosol. Hydrolysis of L-alanyl-L-aspartate (EC 3.4.11.23), encoded by (ERR1203944.contigs.RAST.CDS.456 or ERR1203944.contigs.RAST.CDS.1031) or (ERR1203944.contigs.RAST.CDS.2748 or ERR1203944.contigs.RAST.CDS.3891) or ERR1203944.contigs.RAST.CDS.3549. MetaNetX MNXR63966.
- L-alanyl-L-glutamine + H2O <-> L-alanine + L-glutamine in the cytosol. Hydrolysis of L-alanyl-L-glutamine (EC 3.4.11.23), encoded by (ERR1203944.contigs.RAST.CDS.456 or ERR1203944.contigs.RAST.CDS.1031) or (ERR1203944.contigs.RAST.CDS.2748 or ERR1203944.contigs.RAST.CDS.3891) or ERR1203944.contigs.RAST.CDS.3549. MetaNetX MNXR63967.
- L-alanyl-L-glutamate + H2O <-> L-alanine + L-glutamate in the cytosol. Hydrolysis of L-alanyl-L-glutamate (EC 3.4.11.23), encoded by (ERR1203944.contigs.RAST.CDS.456 or ERR1203944.contigs.RAST.CDS.1031) or (ERR1203944.contigs.RAST.CDS.2748 or ERR1203944.contigs.RAST.CDS.3891) or ERR1203944.contigs.RAST.CDS.3549. MetaNetX MNXR46338.
- L-alanylglycine + H2O <-> L-alanine + Glycine in the cytosol. Hydrolysis of L-alanylglycine (EC 3.4.11.23), encoded by (ERR1203944.contigs.RAST.CDS.1031 or ERR1203944.contigs.RAST.CDS.456) or (ERR1203944.contigs.RAST.CDS.2748 or ERR1203944.contigs.RAST.CDS.3891) or ERR1203944.contigs.RAST.CDS.3549. MetaNetX MNXR63968.
- L-alanyl-L-histidine + H2O <-> L-alanine + L-histidine in the cytosol. Hydrolysis of L-alanyl-L-histidine (EC 3.4.11.23), encoded by (ERR1203944.contigs.RAST.CDS.456 or ERR1203944.contigs.RAST.CDS.1031) or (ERR1203944.contigs.RAST.CDS.3891 or ERR1203944.contigs.RAST.CDS.2748) or ERR1203944.contigs.RAST.CDS.3549. MetaNetX MNXR63969.
- L-alanyl-L-leucine + H2O <-> L-alanine + L-leucine in the cytosol. Hydrolysis of L-alanyl-L-leucine (EC 3.4.11.23), encoded by (ERR1203944.contigs.RAST.CDS.1031 or ERR1203944.contigs.RAST.CDS.456) or (ERR1203944.contigs.RAST.CDS.2748 or ERR1203944.contigs.RAST.CDS.3891) or ERR1203944.contigs.RAST.CDS.3549. MetaNetX MNXR14387.
- L-alanyl-L-threonine + H2O <-> L-alanine + L-threonine in the cytosol. Hydrolysis of L-alanyl-L-threonine (EC 3.4.11.23), encoded by (ERR1203944.contigs.RAST.CDS.456 or ERR1203944.contigs.RAST.CDS.1031) or (ERR1203944.contigs.RAST.CDS.2748 or ERR1203944.contigs.RAST.CDS.3891) or ERR1203944.contigs.RAST.CDS.3549. MetaNetX MNXR80879.
- H2O + L-methionyl-L-alanine <-> L-alanine + L-methionine in the cytosol. Hydrolysis of L-methionyl-L-alanine (EC 3.4.11.23), encoded by (ERR1203944.contigs.RAST.CDS.1031 or ERR1203944.contigs.RAST.CDS.456) or (ERR1203944.contigs.RAST.CDS.3891 or ERR1203944.contigs.RAST.CDS.2748) or ERR1203944.contigs.RAST.CDS.3549. MetaNetX MNXR80876.
- Glycyl-L-methionine + H2O <-> Glycine + L-methionine in the cytosol. Hydrolysis of Glycyl-L-methionine (EC 3.4.11.23), encoded by (ERR1203944.contigs.RAST.CDS.456 or ERR1203944.contigs.RAST.CDS.1031) or (ERR1203944.contigs.RAST.CDS.3891 or ERR1203944.contigs.RAST.CDS.2748) or ERR1203944.contigs.RAST.CDS.3549. MetaNetX MNXR63965.
- Glycyl-L-asparagine + H2O <-> L-asparagine + Glycine in the cytosol. Hydrolysis of Glycyl-L-asparagine (EC 3.4.11.23), encoded by (ERR1203944.contigs.RAST.CDS.456 or ERR1203944.contigs.RAST.CDS.1031) or (ERR1203944.contigs.RAST.CDS.3891 or ERR1203944.contigs.RAST.CDS.2748) or ERR1203944.contigs.RAST.CDS.3549. MetaNetX MNXR63971.
- Glycyl-L-aspartate + H2O <-> L-aspartate + Glycine in the cytosol. Hydrolysis of Glycyl-L-aspartate (EC 3.4.11.23), encoded by (ERR1203944.contigs.RAST.CDS.1031 or ERR1203944.contigs.RAST.CDS.456) or (ERR1203944.contigs.RAST.CDS.2748 or ERR1203944.contigs.RAST.CDS.3891) or ERR1203944.contigs.RAST.CDS.3549. MetaNetX MNXR63975.
- Glycyl-L-glutamine + H2O <-> L-glutamine + Glycine in the cytosol. Hydrolysis of Glycyl-L-glutamine (EC 3.4.11.23), encoded by (ERR1203944.contigs.RAST.CDS.456 or ERR1203944.contigs.RAST.CDS.1031) or (ERR1203944.contigs.RAST.CDS.3891 or ERR1203944.contigs.RAST.CDS.2748) or ERR1203944.contigs.RAST.CDS.3549. MetaNetX MNXR63972.
- Glycyl-L-glutamate + H2O <-> L-glutamate + Glycine in the cytosol. Hydrolysis of Glycyl-L-glutamate (EC 3.4.11.23), encoded by (ERR1203944.contigs.RAST.CDS.1031 or ERR1203944.contigs.RAST.CDS.456) or (ERR1203944.contigs.RAST.CDS.3891 or ERR1203944.contigs.RAST.CDS.2748) or ERR1203944.contigs.RAST.CDS.3549. MetaNetX MNXR63973.
- Glycylleucine + H2O <-> Glycine + L-leucine in the cytosol. Hydrolysis of Glycylleucine (EC 3.4.11.2), encoded by (ERR1203944.contigs.RAST.CDS.456 or ERR1203944.contigs.RAST.CDS.1031) or (ERR1203944.contigs.RAST.CDS.3891 or ERR1203944.contigs.RAST.CDS.2748) or ERR1203944.contigs.RAST.CDS.3549. MetaNetX MNXR100349.
- Glycylphenylalanine + H2O <-> Glycine + L-phenylalanine in the cytosol. Hydrolysis of Glycylphenylalanine (EC 3.4.11.2), encoded by (ERR1203944.contigs.RAST.CDS.1031 or ERR1203944.contigs.RAST.CDS.456) or (ERR1203944.contigs.RAST.CDS.2748 or ERR1203944.contigs.RAST.CDS.3891) or ERR1203944.contigs.RAST.CDS.3549. MetaNetX MNXR100357.
- Glycylproline + H2O <-> Glycine + L-proline in the cytosol. Hydrolysis of Prolylglycine (EC 3.4.13.18), encoded by (ERR1203944.contigs.RAST.CDS.1031 or ERR1203944.contigs.RAST.CDS.456) or (ERR1203944.contigs.RAST.CDS.2748 or ERR1203944.contigs.RAST.CDS.3891) or ERR1203944.contigs.RAST.CDS.3549. MetaNetX MNXR100360.
- Glycyl-L-tyrosine + H2O <-> Glycine + L-tyrosine in the cytosol. Hydrolysis of Glycyl-L-tyrosine (EC 3.4.11.23), encoded by (ERR1203944.contigs.RAST.CDS.1031 or ERR1203944.contigs.RAST.CDS.456) or (ERR1203944.contigs.RAST.CDS.3891 or ERR1203944.contigs.RAST.CDS.2748) or ERR1203944.contigs.RAST.CDS.3549. MetaNetX MNXR29607.
- Gly-Cys + H2O -> L-cysteine + Glycine in the cytosol. Gly-Cys aminopeptidase, encoded by (ERR1203944.contigs.RAST.CDS.1031 or ERR1203944.contigs.RAST.CDS.456) or (ERR1203944.contigs.RAST.CDS.3891 or ERR1203944.contigs.RAST.CDS.2748) or ERR1203944.contigs.RAST.CDS.3549. MetaNetX MNXR29604.

Subsystem: Peptide metabolism